phosphatidylglycerol biosynthesis II (non-plastidic)

Organism: Yersinia pestis CO92
Source: YPES214092Cyc 21.5 (computationally predicted pathway/genome database)

Reactions in order:
[CDP-diacylglycerol biosynthesis I]
1. dihydroxyacetone phosphate + NAD(P)H + H+ => sn-glycerol 3-phosphate + NAD(P)+ (EC 1.1.1.94; GLYC3PDEHYDROGBIOSYN-RXN)
   enzyme: NAD(P)H-dependent glycerol-3-phosphate dehydrogenase, encoded by gpsA (YPO0068)
2. a long-chain acyl-CoA + sn-glycerol 3-phosphate => a 1-acyl-sn-glycerol 3-phosphate + coenzyme A (EC 2.3.1.15; RXN-1381)
   enzyme: glycerol-3-phosphate acyltransferase, encoded by plsB (YPO0312)
   enzyme: glycerol-3-phosphate acyltransferase PlsX, encoded by plsX (YPO1596)
   enzyme: glycerol-3-phosphate acyltransferase PlsY, encoded by YPO0647
3. a long-chain acyl-CoA + a 1-acyl-sn-glycerol 3-phosphate => a 1,2-diacyl-sn-glycerol 3-phosphate + coenzyme A (EC 2.3.1.51; RXN-1623)
   enzyme: acyltransferase, encoded by parF (YPO0672)
4. CTP + a 1,2-diacyl-sn-glycerol 3-phosphate + H+ => a CDP-diacylglycerol + diphosphate (EC 2.7.7.41; CDPDIGLYSYN-RXN)
   enzyme: CDP-diglyceride synthase, encoded by cdsA (YPO1050)
   enzyme: phosphatidate cytidylyltransferase, encoded by ynbB (YPO2816)
5. a CDP-diacylglycerol + sn-glycerol 3-phosphate => CMP + 1-(3-sn-phosphatidyl)-sn-glycerol 3-phosphate + H+ (EC 2.7.8.5; PHOSPHAGLYPSYN-RXN)
   enzyme: phosphatidylglycerophosphate synthetase, encoded by pgsA (YPO1867)
6. 1-(3-sn-phosphatidyl)-sn-glycerol 3-phosphate + H2O => an L-1-phosphatidyl-sn-glycerol + phosphate (EC 3.1.3.27; PGPPHOSPHA-RXN)
   enzyme: phosphatidylglycerophosphatase B, encoded by pgpB (YPO2223)
   enzyme: phosphatidylglycerophosphatase A, encoded by pgpA (YPO3179)

Genes (10): gpsA, plsB, plsX, plsY, YPO_RS04335, cdsA, YPO_RS15050, pgsA, pgpB, pgpA

Identifier: PWY4FS-8
Pathway class: Phosphatidylglycerol Biosynthesis
Sub-pathways: CDP-diacylglycerol biosynthesis I
Evidence: computational
